# Protein modification > phosphorylation > protein serine/threonine phosphatase superfamily > PPP Fe-Zn-dependent phosphatase families > PP2A-class  phosphatase complexes > scaffold component A

Organism: Aegilops tauschii
Source: MapMan bin assignment (PLAZA 5.0)

Genes assigned to this bin (1):
- AET5Gv20422500

Identifier: 18.4.25.1.2.1
Parent bin: Protein modification > phosphorylation > protein serine/threonine phosphatase superfamily > PPP Fe-Zn-dependent phosphatase families > PP2A-class  phosphatase complexes
